One subsystem of 16bestgem Undaria pinnatifida, a genome-scale metabolic model of Undaria pinnatifida: 3 reactions and 6 genes.

- protoheme + 2 H+ <=> protoporphyrin IX + Fe2+ in the cytosol. Protoporphyrin ferro-lyase, encoded by predicted_S_promiscuus_M_contig9_18713_1_vs_LG28;predicted_P_littoralis_Contig545_28_1_vs_LG28;predicted_SJ19170_vs_LG28;predicted_C_linearis_contig43_10619_1_vs_LG05;predicted_Ec_01_005360_1_vs_LG05;predicted_E_fasciculatus_M_contig35_11307_1_vs_LG28;predicted_E_siliculosus_1a_M_contig1_164_1_vs_LG05;predicted_P_lacustris_contig165_4155_1_vs_LG05;predicted_P_fluviatile_contig3_6788_1_vs_LG28;predicted_F_serratus_M_contig720_18441_1_vs_LG05;predicted_S_promiscuus_M_contig2_4989_1_vs_LG05;predicted_SJ19310_vs_LG05;predicted_C_linearis_contig45_10946_1_vs_LG28;predicted_F_serratus_M_contig226_7074_1_vs_LG28;predicted_E_fasciculatus_M_contig26_8669_1_vs_LG05;predicted_P_fluviatile_contig14_2058_1_vs_LG05;predicted_Ecto_sp6_S_contig25_7650_1_vs_LG28;predicted_E_crouaniorum_2c_M_contig4_12001_1_vs_LG28;predicted_E_crouaniorum_2c_M_contig18_4206_1_vs_LG05;predicted_Ecto_sp6_S_contig4_11367_1_vs_LG05;predicted_P_littoralis_Contig21_221_1_vs_LG05;predicted_Ec_10_002430_1_vs_LG28;predicted_E_siliculosus_1a_M_contig67_14784_1_vs_LG28.
- uroporphyrinogen-III + 4 H+ => coproporphyrinogen III + 4 CO2 in the cytosol. Uroporphyrinogen-III carboxy-lyase, encoded by (UNPIN0014CG0330) or (UNPIN0113CG0300) or (UNPIN0752CG0040) or (UNPIN0113CG0340).
- coproporphyrinogen III + dioxygen + 2 H+ => protoporphyrinogen IX + 2 CO2 + 2 H2O in the cytosol. Coproporphyrinogen:oxygen oxidoreductase(decarboxylating), encoded by predicted_Ecto_sp6_S_contig35_10325_1_vs_LG00;predicted_E_siliculosus_1a_M_contig25_7740_1_vs_LG26;predicted_C_linearis_contig111_1497_1_vs_LG26;predicted_E_fasciculatus_M_contig47_13573_1_vs_LG00;predicted_S_promiscuus_M_contig22_6479_1_vs_LG00;predicted_C_linearis_contig21_5490_1_vs_LG00;predicted_E_crouaniorum_2c_M_contig3_9193_1_vs_LG00;predicted_E_fasciculatus_M_contig158_4333_1_vs_LG26;predicted_E_crouaniorum_2c_M_contig22_6719_1_vs_LG26;predicted_S_promiscuus_M_contig21_6280_1_vs_LG26;predicted_S_latissima_F_contig89_16737_1_vs_LG26;predicted_E_siliculosus_1a_M_contig58_13593_1_vs_LG00;predicted_Ecto_sp6_S_contig142_3728_1_vs_LG26.

Genes: predicted_S_promiscuus_M_contig9_18713_1_vs_LG28;predicted_P_littoralis_Contig545_28_1_vs_LG28;predicted_SJ19170_vs_LG28;predicted_C_linearis_contig43_10619_1_vs_LG05;predicted_Ec_01_005360_1_vs_LG05;predicted_E_fasciculatus_M_contig35_11307_1_vs_LG28;predicted_E_siliculosus_1a_M_contig1_164_1_vs_LG05;predicted_P_lacustris_contig165_4155_1_vs_LG05;predicted_P_fluviatile_contig3_6788_1_vs_LG28;predicted_F_serratus_M_contig720_18441_1_vs_LG05;predicted_S_promiscuus_M_contig2_4989_1_vs_LG05;predicted_SJ19310_vs_LG05;predicted_C_linearis_contig45_10946_1_vs_LG28;predicted_F_serratus_M_contig226_7074_1_vs_LG28;predicted_E_fasciculatus_M_contig26_8669_1_vs_LG05;predicted_P_fluviatile_contig14_2058_1_vs_LG05;predicted_Ecto_sp6_S_contig25_7650_1_vs_LG28;predicted_E_crouaniorum_2c_M_contig4_12001_1_vs_LG28;predicted_E_crouaniorum_2c_M_contig18_4206_1_vs_LG05;predicted_Ecto_sp6_S_contig4_11367_1_vs_LG05;predicted_P_littoralis_Contig21_221_1_vs_LG05;predicted_Ec_10_002430_1_vs_LG28;predicted_E_siliculosus_1a_M_contig67_14784_1_vs_LG28, predicted_Ecto_sp6_S_contig35_10325_1_vs_LG00;predicted_E_siliculosus_1a_M_contig25_7740_1_vs_LG26;predicted_C_linearis_contig111_1497_1_vs_LG26;predicted_E_fasciculatus_M_contig47_13573_1_vs_LG00;predicted_S_promiscuus_M_contig22_6479_1_vs_LG00;predicted_C_linearis_contig21_5490_1_vs_LG00;predicted_E_crouaniorum_2c_M_contig3_9193_1_vs_LG00;predicted_E_fasciculatus_M_contig158_4333_1_vs_LG26;predicted_E_crouaniorum_2c_M_contig22_6719_1_vs_LG26;predicted_S_promiscuus_M_contig21_6280_1_vs_LG26;predicted_S_latissima_F_contig89_16737_1_vs_LG26;predicted_E_siliculosus_1a_M_contig58_13593_1_vs_LG00;predicted_Ecto_sp6_S_contig142_3728_1_vs_LG26, UNPIN0014CG0330, UNPIN0113CG0300, UNPIN0752CG0040, UNPIN0113CG0340

Subsystem: heme b biosynthesis V (aerobic)